Pathway: Streptomycin biosynthesis - Streptomyces secundicynarae
KEGG pathway ssec00521
Organism: Streptomyces secundicynarae (Prokaryotes > Bacteria > Actinomycetota > Streptomyces)
Projected from a reference pathway through KEGG orthologs, so not all of it need apply to this organism.
Only part of this genome's gene assignments is listed here.
Class: Metabolism > Biosynthesis of other secondary metabolites

Streptomycin is an aminocyclitol-aminoglycoside antibiotic produced by Streptomyces griseus. Streptomycin consists of aminocyclitol (streptidine), 6-deoxyhexose (streptose), and N-methyl-L-glucosamine moieties, which are formed by independent biosynthetic pathways. All of the moieties are derived from D-glucose. The streptidine moiety is synthesized via myo-inositol, which is then oxidized at C-1 and transaminated to give scyllo-inosamine. After phosphorylation, the compound is transamidinated by arginine. The same procedure is repeated at the C-3 position. The streptose moiety is made from D-glucose via a dTDP-glucose pathway. The exact biosynthetic route for the N-methyl-L-glucosamine moiety is unknown, though the biosynthetic gene cluster have been proposed.

Reactions:
* dTDP-4-dehydro-beta-L-rhamnose => dTDP-L-rhamnose. dTDP-L-rhamnose + NADP+ <=> dTDP-4-dehydro-beta-L-rhamnose + NADPH + H+ (R02777, EC 1.1.1.133). Catalysed by dTDP-4-dehydrorhamnose reductase: rfbD (ABZO29_05955), rfbD (ABZO29_06730).
* D-Glucose 1-phosphate <=> D-Glucose 6-phosphate (R08639, EC 5.4.2.2). Catalysed by phosphoglucomutase: pgm (ABZO29_04925).
* myo-Inositol => 2,4,6/3,5-Pentahydroxycyclohexanone. myo-Inositol + NAD+ <=> 2,4,6/3,5-Pentahydroxycyclohexanone + NADH + H+ (R01183, EC 1.1.1.18). Catalysed by myo-inositol 2-dehydrogenase / D-chiro-inositol 1-dehydrogenase: ABZO29_07725.

Modules complete in this genome:
* dTDP-L-Rha biosynthesis, Glc-1P => dTDP-L-Rha (M00793)
